D-alanine biosynthesis in Winogradskyella eximia

Class: Amino-acid biosynthesis. Proteins placed by automatic annotation (unreviewed entries).

Sub-pathway: D-alanine from L-alanine
Step 1 of 1: alanine racemase (EC 5.1.1.1). Genes: DFQ10_10141 (A0A3D9H9V5)
  L-alanine = D-alanine [RHEA:20249]
